MapMan bin: RNA biosynthesis > transcriptional regulation > transcription factor (SRS)
Species: Solanum lycopersicum
Database: MapMan bin assignment (PLAZA 5.0)
Identifier: 15.5.45
Parent bin: RNA biosynthesis > transcriptional regulation

Genes assigned to this bin (5):
LOC101251254 LOC101255342 Solyc02g084680.3 Solyc04g080970.4 Solyc11g064800.3
